Organism: Litorilituus sediminis. Proteins placed by automatic annotation (unreviewed entries).

Sub-pathway: 2-hydroxy-3-oxobutyl phosphate from D-ribulose 5-phosphate
Step 1 of 1: 3,4-dihydroxy-2-butanone-4-phosphate synthase (EC 4.1.99.12). Genes: ribB (EMK97_07480, A0A4P6P2C5)
  D-ribulose 5-phosphate = (2S)-2-hydroxy-3-oxobutyl phosphate + formate + H(+) [RHEA:18457]

Sub-pathway: 5-amino-6-(D-ribitylamino)uracil from GTP
Step 1 of 4: GTP cyclohydrolase II (EC 3.5.4.25). Genes: ribA (EMK97_17030, A0A4P6P887)
  GTP + 4 H2O = 2,5-diamino-6-hydroxy-4-(5-phosphoribosylamino)-pyrimidine + formate + 2 phosphate + 3 H(+) [RHEA:23704]
Step 2 of 4: diaminohydroxyphosphoribosylaminopyrimidine deaminase (EC 3.5.4.26); 5-amino-6-(5-phosphoribosylamino)uracil reductase (EC 1.1.1.193). Genes: ribD (EMK97_07490, A0A4P6PD87)
  2,5-diamino-6-hydroxy-4-(5-phosphoribosylamino)-pyrimidine + H2O + H(+) = 5-amino-6-(5-phospho-D-ribosylamino)uracil + NH4(+) [RHEA:21868]
  5-amino-6-(5-phospho-D-ribitylamino)uracil + NADP(+) = 5-amino-6-(5-phospho-D-ribosylamino)uracil + NADPH + H(+) [RHEA:17845]

Sub-pathway: riboflavin from 2-hydroxy-3-oxobutyl phosphate and 5-amino-6-(D-ribitylamino)uracil
Step 1 of 2: 6,7-dimethyl-8-ribityllumazine synthase (EC 2.5.1.78). Genes: ribH (EMK97_05325, A0A4P6P360)
  (2S)-2-hydroxy-3-oxobutyl phosphate + 5-amino-6-(D-ribitylamino)uracil = 6,7-dimethyl-8-(1-D-ribityl)lumazine + phosphate + 2 H2O + H(+) [RHEA:26152]

Pathway: riboflavin biosynthesis (cofactor biosynthesis) in Litorilituus sediminis.
